L-leucine degradation in Acer yangbiense

Class: Amino-acid degradation. Proteins placed by automatic annotation (unreviewed entries).

Sub-pathway: (S)-3-hydroxy-3-methylglutaryl-CoA from 3-isovaleryl-CoA
Step 2 of 3: methylcrotonoyl-CoA carboxylase (EC 6.4.1.4). Genes: EZV62_011288 (A0A5C7I5C4)
  3-methylbut-2-enoyl-CoA + hydrogencarbonate + ATP = 3-methyl-(2E)-glutaconyl-CoA + ADP + phosphate + H(+) [RHEA:13589]
